A KEGG organism pathway
Organism: Vibrio gigantis (Prokaryotes > Bacteria > other Gammaproteobacteria > Vibrio)
Genes are placed on KEGG's reference pathway by orthology. The organism may not use every step.
Only part of this genome's gene assignments is listed here.

[Reactions]
* L-Tryptophan => Indole. L-Tryptophan + H2O <=> Indole + Pyruvate + Ammonia (R00673, EC 4.1.99.1). Catalysed by tryptophanase: tnaA (MID13_09080).
* 3-Hydroxyanthranilate => Cinnavalininate. 2 3-Hydroxyanthranilate + 4 Oxygen <=> Cinnavalininate + 2 Superoxide + 2 Hydrogen peroxide + 2 H+ (R02670, EC 1.11.1.6). Catalysed by catalase: MID13_16615, MID13_23560.
* Indole-3-acetaldehyde => Indole-3-acetate. Indole-3-acetaldehyde + NAD+ + H2O <=> Indole-3-acetate + NADH + H+ (R02678, EC 1.2.1.3). Catalysed by aldehyde dehydrogenase (NAD+): MID13_22535.
* 2-Oxoadipate => Glutaryl-CoA. 2-Oxoadipate + CoA + NAD+ <=> Glutaryl-CoA + CO2 + NADH + H+ (R01933, EC 1.2.1.-). Catalysed by dihydrolipoyl dehydrogenase: lpdA (MID13_12800), MID13_14285; 2-oxoglutarate dehydrogenase E2 component (dihydrolipoamide succinyltransferase): odhB (MID13_11265).
* Crotonoyl-CoA => (S)-3-Hydroxybutanoyl-CoA. (S)-3-Hydroxybutanoyl-CoA <=> Crotonoyl-CoA + H2O (R03026, EC 4.2.1.17). Catalysed by 3-hydroxyacyl-CoA dehydrogenase / enoyl-CoA hydratase / 3-hydroxybutyryl-CoA epimerase: fadJ (MID13_04245); 3-hydroxyacyl-CoA dehydrogenase / enoyl-CoA hydratase / 3-hydroxybutyryl-CoA epimerase / enoyl-CoA isomerase: fadB (MID13_00170).
* (S)-3-Hydroxybutanoyl-CoA => Acetoacetyl-CoA. (S)-3-Hydroxybutanoyl-CoA + NAD+ <=> Acetoacetyl-CoA + NADH + H+ (R01975, EC 1.1.1.35). Catalysed by 3-hydroxyacyl-CoA dehydrogenase / enoyl-CoA hydratase / 3-hydroxybutyryl-CoA epimerase: fadJ; 3-hydroxyacyl-CoA dehydrogenase / enoyl-CoA hydratase / 3-hydroxybutyryl-CoA epimerase / enoyl-CoA isomerase: fadB.
* Acetoacetyl-CoA => Acetyl-CoA. 2 Acetyl-CoA <=> CoA + Acetoacetyl-CoA (R00238, EC 2.3.1.9). Catalysed by acetyl-CoA C-acetyltransferase: MID13_20240.
* 5-Hydroxyindoleacetaldehyde => 5-Hydroxyindoleacetate. 5-Hydroxyindoleacetaldehyde + NAD+ + H2O <=> 5-Hydroxyindoleacetate + H+ + NADH (R04903, EC 1.2.1.3). Catalysed by aldehyde dehydrogenase (NAD+): MID13_22535.

The pathway described above: Tryptophan metabolism - Vibrio gigantis
KEGG pathway vgi00380
Class: Metabolism > Amino acid metabolism
